Organism: Asparagus officinalis
Source: MapMan bin assignment (PLAZA 5.0)

PAF1C initiation and complex (20):
evm.TU.AsparagusV1_01.83.V1.1, evm.TU.AsparagusV1_03.518.V1.1, evm.TU.AsparagusV1_04.1151.V1.1, evm.TU.AsparagusV1_05.811.V1.1, evm.TU.AsparagusV1_06.1022.V1.1, evm.TU.AsparagusV1_06.1023.V1.1, evm.TU.AsparagusV1_06.1031.V1.1, evm.TU.AsparagusV1_06.747.V1.1, evm.TU.AsparagusV1_06.748.V1.1, evm.TU.AsparagusV1_06.846.V1.1, evm.TU.AsparagusV1_06.855.V1.1, evm.TU.AsparagusV1_06.871.V1.1, evm.TU.AsparagusV1_06.975.V1.1, evm.TU.AsparagusV1_06.976.V1.1, evm.TU.AsparagusV1_07.2088.V1.1, evm.TU.AsparagusV1_07.530.V1.1, evm.TU.AsparagusV1_08.198.V1.1, evm.TU.AsparagusV1_08.411.V1.1, evm.TU.AsparagusV1_10.126.V1.1, evm.TU.AsparagusV1_10.864.V1.1

ELONGATOR complex (7):
evm.TU.AsparagusV1_01.3296.V1.1, evm.TU.AsparagusV1_02.196.V1.1, evm.TU.AsparagusV1_02.962.V1.1, evm.TU.AsparagusV1_05.416.V1.1, evm.TU.AsparagusV1_06.1112.V1.1, evm.TU.AsparagusV1_07.259.V1.1, evm.TU.AsparagusV1_10.1133.V1.1

SPT4-SPT5 complex (2):
evm.TU.AsparagusV1_03.1794.V1.1, evm.TU.AsparagusV1_05.376.V1.1

SPT6-IWS1 complex (3):
evm.TU.AsparagusV1_07.176.V1.1 evm.TU.AsparagusV1_08.2941.V1.1 evm.TU.AsparagusV1_07.177.V1.1

Regulatory protein (1):
evm.TU.AsparagusV1_01.2291.V1.1

TFIIs factor (2):
evm.TU.AsparagusV1_07.677.V1.1, evm.TU.AsparagusV1_05.559.V1.1

MapMan bin: RNA biosynthesis > RNA polymerase II-dependent transcription > transcription elongation
Identifier: 15.3.5
Parent bin: RNA biosynthesis > RNA polymerase II-dependent transcription
Child terms with annotated genes: RNA biosynthesis > RNA polymerase II-dependent transcription > transcription elongation > PAF1C transcription initiation and elongation complex (20); RNA biosynthesis > RNA polymerase II-dependent transcription > transcription elongation > ELONGATOR transcription elongation complex (7); RNA biosynthesis > RNA polymerase II-dependent transcription > transcription elongation > SPT4-SPT5 transcription elongation complex (2); RNA biosynthesis > RNA polymerase II-dependent transcription > transcription elongation > SPT6-IWS1 transcription elongation complex (3); RNA biosynthesis > RNA polymerase II-dependent transcription > transcription elongation > regulatory protein (MINIYO) (1); RNA biosynthesis > RNA polymerase II-dependent transcription > transcription elongation > TFIIs transcription elongation factor (2)
